Coenzyme metabolism > chlorophyll metabolism > chlorophyll catabolism > chlorophyll b reductase complex
Tripterygium wilfordii, MapMan bin assignment (PLAZA 5.0)

Identifier: 7.13.2.4
Parent bin: Coenzyme metabolism > chlorophyll metabolism > chlorophyll catabolism
Child terms with annotated genes: Coenzyme metabolism > chlorophyll metabolism > chlorophyll catabolism > chlorophyll b reductase complex > component NYC1 (1); Coenzyme metabolism > chlorophyll metabolism > chlorophyll catabolism > chlorophyll b reductase complex > component NOL (1)

Coenzyme metabolism > chlorophyll metabolism > chlorophyll catabolism > chlorophyll b reductase complex > component NYC1 (1):
- TWI34G0459

Coenzyme metabolism > chlorophyll metabolism > chlorophyll catabolism > chlorophyll b reductase complex > component NOL (1):
- TWI38G1957
